Organism: Rattus norvegicus (translated from human by orthology)
Evidence: text mining, prediction, high-throughput screens or automatic expansion of pathway diagrams; not curated as such by hand

Text-mined or predicted regulation:
- Transcription factors without a cited paper, each regulates transcription of [this gene product]: A0A8I5ZJF5, A6HTZ6, Foxj2, Six5, Srebf1 [ReMap, DoRothEA confidence D]; A0A8I5ZMQ8 [ENCODE-proximal, PAZAR, DoRothEA confidence D]; A6J8V5, Gtf2b, Taf1, Tbp [ENCODE-proximal]; A6KC47, E2f4, Egr1, Ets1 [PAZAR, DoRothEA confidence D]; Nrf1, Sp2 [ENCODE-proximal, ReMap, DoRothEA confidence D]

Target: Rpl36l3
Identifier: D3ZZ95